Clusters of the STRING functional association network
Organism: Cyanidioschyzon merolae strain 10D
Each line gives the genes, then the name.

CYME_CME116C, CYME_CMH026C, CYME_CMN206C, CYME_CMG097C, CYME_CMJ159C, CYME_CMT041C, CYME_CML263C, CYME_CMP287C -> Mixed, incl. MT-A70-like, and U-box domain
CYME_CMH055C, CYME_CMS166C, CYME_CMD023C, CYME_CMF053C, CYME_CMF094C, CYME_CMH177C, CYME_CMI040C, CYME_CMI128C, CYME_CMM052C, CYME_CMK236C, CYME_CMN085C, CYME_CMP157C, CYME_CMP231C, CYME_CMB089C, CYME_CMS254C, CYME_CMS389C, CYME_CMR088C, CYME_CMK095C, CYME_CMP269C, CYME_CMT151C -> Mixed, incl. Lipase (class 3), and Major facilitator superfamily
CYME_CMS166C, CYME_CMF094C, CYME_CMH177C, CYME_CMI128C, CYME_CMK236C, CYME_CMN085C, CYME_CMP231C, CYME_CMB089C, CYME_CMS389C, CYME_CMR088C, CYME_CMK095C, CYME_CMP269C -> Mixed, incl. Major facilitator superfamily, and 6-phosphofructo-2-kinase activity
CYME_CMS166C, CYME_CMF094C, CYME_CMK236C, CYME_CMP231C, CYME_CMB089C, CYME_CMR088C -> Major facilitator superfamily, and TRAM/LAG1/CLN8 homology domain
CYME_CMH177C, CYME_CMI128C, CYME_CMN085C, CYME_CMK095C, CYME_CMP269C -> 6-phosphofructo-2-kinase activity, and Josephin
CYME_CMH055C, CYME_CMD023C, CYME_CMF053C, CYME_CMI040C, CYME_CMM052C, CYME_CMP157C, CYME_CMS254C, CYME_CMT151C -> Lipase (class 3), and Trimeric LpxA-like superfamily
CYME_CMD063C, CYME_CMD071C, CYME_CML052C, CYME_CMS249C, CYME_CMG177C, CYME_CMS113C, CYME_CMO029C, CYME_CMF050C, CYME_CMN207C, CYME_CMT147C, CYME_CMP337C -> Mixed, incl. SET domain, and 3-5 exonuclease
CYME_CMD063C, CYME_CMG177C, CYME_CMS113C, CYME_CMO029C, CYME_CMP337C -> Mixed, incl. Rad50/SbcC-type AAA domain, and LETM1/MDM38-like
CYME_CMD071C, CYME_CML052C, CYME_CMF050C, CYME_CMN207C, CYME_CMT147C -> SET domain, and 3-5 exonuclease
CYME_CMD134C, CYME_CMI111C, CYME_CMO130C, CYME_CMQ176C, CYME_CMS301C, CYME_CMS400C, CYME_CMT066C, CYME_CMA044C, CYME_CMD133C, CYME_CMH170C, CYME_CMH274C, CYME_CMN251C, CYME_CMO105C, CYME_CMO283C, CYME_CMO348C, CYME_CMQ453C, CYME_CMR180C, CYME_CMR388C, CYME_CME171C, CYME_CMS231C, CYME_CMS467C, CYME_CMJ130C, CYME_CMJ288C, CYME_CMK039C, CYME_CMN325C, CYME_CMC020C, CYME_CMD135C, CYME_CMD148C, CYME_CMI079C, CYME_CMT308C, CYME_CML211C, CYME_CMM076C, CYME_CMN105C, CYME_CMD121C, CYME_CMQ167C, CYME_CMR465C, CYME_CMS323C, CYME_CMS401C, CYME_CMK129C, CYME_CMT120C, CYME_CMR291C, ycxr, ycf22, cysT, ycf85 -> ABC transporter-like, ATP-binding domain, and Cryptochrome/DNA photolyase, FAD-binding domain-like superfamily
CYME_CMD134C, CYME_CMI111C, CYME_CMO130C, CYME_CMQ176C, CYME_CMT066C, CYME_CMA044C, CYME_CMD133C, CYME_CMH170C, CYME_CMH274C, CYME_CMN251C, CYME_CMO105C, CYME_CMO283C, CYME_CMO348C, CYME_CMQ453C, CYME_CMR180C, CYME_CMR388C, CYME_CME171C, CYME_CMS231C, CYME_CMS467C, CYME_CMJ130C, CYME_CMJ288C, CYME_CMK039C, CYME_CMN325C, CYME_CMD135C, CYME_CMD148C, CYME_CMI079C, CYME_CMT308C, CYME_CML211C, CYME_CMM076C, CYME_CMN105C, CYME_CMD121C, CYME_CMQ167C, CYME_CMR465C, CYME_CMS323C, CYME_CMS401C, CYME_CMK129C, CYME_CMT120C, CYME_CMR291C, cysT, ycf85 -> ABC transporter-like, ATP-binding domain, and Cryptochrome/DNA photolyase, FAD-binding domain-like superfamily
CYME_CMD134C, CYME_CMI111C, CYME_CMO130C, CYME_CMQ176C, CYME_CMT066C, CYME_CMD133C, CYME_CMN251C, CYME_CMO105C, CYME_CMO283C, CYME_CMR180C, CYME_CMR388C, CYME_CME171C, CYME_CMS467C, CYME_CMN325C, CYME_CMD135C, CYME_CMD148C, CYME_CMI079C, CYME_CML211C, CYME_CMN105C, CYME_CMQ167C, CYME_CMR465C, CYME_CMS401C, CYME_CMK129C, CYME_CMT120C, CYME_CMR291C, cysT, ycf85 -> ABC transporter-like, ATP-binding domain, and MetI-like superfamily
CYME_CMD134C, CYME_CMI111C, CYME_CMO130C, CYME_CMQ176C, CYME_CMT066C, CYME_CMD133C, CYME_CMN251C, CYME_CMO105C, CYME_CMR180C, CYME_CMR388C, CYME_CME171C, CYME_CMS467C, CYME_CMN325C, CYME_CMD135C, CYME_CMD148C, CYME_CMI079C, CYME_CML211C, CYME_CMN105C, CYME_CMS401C, CYME_CMT120C, CYME_CMR291C, ycf85 -> ABC transporter-like, ATP-binding domain
CYME_CMD134C, CYME_CMQ176C, CYME_CMD133C, CYME_CMN251C, CYME_CMO105C, CYME_CMR180C, CYME_CMR388C, CYME_CME171C, CYME_CMN325C, CYME_CMD135C, CYME_CMD148C, CYME_CMI079C, CYME_CML211C, CYME_CMN105C, CYME_CMS401C, CYME_CMT120C, ycf85 -> ABC transporter transmembrane region, and ABC-2 type transporter
CYME_CMD134C, CYME_CMD133C, CYME_CMN251C, CYME_CMR388C, CYME_CME171C, CYME_CMD135C, CYME_CMD148C, CYME_CML211C, CYME_CMT120C, ycf85 -> ABC transporter transmembrane region, and Response to misfolded protein
CYME_CMD133C, CYME_CMN251C, CYME_CMD148C, CYME_CML211C, CYME_CMT120C -> ABC transporter C family, six-transmembrane helical domain 2, and Type 1 protein exporter
CYME_CMA044C, CYME_CMH274C, CYME_CMO348C, CYME_CMQ453C, CYME_CMS231C, CYME_CMJ130C, CYME_CMK039C, CYME_CMM076C, CYME_CMD121C, CYME_CMS323C -> FAD binding domain of DNA photolyase, and Sterol binding
CYME_CMQ453C, CYME_CMJ130C, CYME_CMK039C, CYME_CMM076C, CYME_CMS323C -> Circadian rhythm - plant, and Cryptochrome DASH
CYME_CMA044C, CYME_CMH274C, CYME_CMO348C, CYME_CMS231C, CYME_CMD121C -> Cryptochrome/DNA photolyase class 1
CYME_CMS301C, CYME_CMS400C, CYME_CMC020C, ycxr, ycf22 -> Plastid inner membrane, and Abacavir ADME
CYME_CMI165C, CYME_CMI226C, CYME_CMM215C, CYME_CMQ063C, CYME_CMC071C, CYME_CMF007C, CYME_CMF075C, CYME_CMH235C, CYME_CMM115C, CYME_CMN185C, CYME_CMS118C, CYME_CMD119C, CYME_CMR377C, CYME_CMI048C, CYME_CMJ039C, CYME_CMJ277C, CYME_CMO228C, CYME_CMM049C -> Mixed, incl. Protein palmitoylation, and ABC transporter A
CYME_CMI226C, CYME_CMC071C, CYME_CMF007C, CYME_CMF075C, CYME_CMH235C, CYME_CMN185C, CYME_CMS118C, CYME_CMD119C, CYME_CMJ039C, CYME_CMJ277C -> Protein palmitoylation, and ABC transporter A
CYME_CMF007C, CYME_CMF075C, CYME_CMH235C, CYME_CMD119C, CYME_CMJ039C -> ABC transporter A, and DHHC palmitoyltransferase
CYME_CMI226C, CYME_CMC071C, CYME_CMN185C, CYME_CMS118C, CYME_CMJ277C -> Protein palmitoylation
CYME_CMC036C, CYME_CMG105C, CYME_CMI018C, CYME_CMJ137C, CYME_CMS138C, CYME_CMS485C, CYME_CMT343C, CYME_CMT444C, CYME_CMB019C, CYME_CME165C, CYME_CMF059C, CYME_CMG184C, CYME_CMP042C, CYME_CMQ185C, CYME_CMQ312C, CYME_CMC010C, CYME_CMC111C, CYME_CME044C, CYME_CMR456C, CYME_CMS060C, CYME_CMF157C, CYME_CMS199C, CYME_CMT131C, CYME_CMH131C, CYME_CMT211C, CYME_CMH278C, CYME_CMT432C, CYME_CMK083C, CYME_CMN068C, CYME_CMN167C, CYME_CMO109C, CYME_CMO193C, CYME_CMP010C, CYME_CMA015C, CYME_CMC063C, CYME_CMQ144C, CYME_CMQ331C, CYME_CMR371C, CYME_CMJ120C, CYME_CML046C, CYME_CMN074C, CYME_CMP203C, CYME_CMP335C, CYME_CMG167C, CYME_CMH057C, CYME_CMI132C, CYME_CMR267C, CYME_CMJ206C, CYME_CMK102C, CYME_CMM019C, CYME_CMO023C, CYME_CMP003C, CYME_CMQ071C, CYME_CMQ382C, CYME_CMT453C, CYME_CMT605C -> Preribosome, and rRNA processing in the nucleus and cytosol
CYME_CMM115C, CYME_CMR377C, CYME_CMI048C, CYME_CMO228C, CYME_CMM049C -> Glycosyl transferase CAP10 domain, and O-linked glycosylation
CYME_CMG105C, CYME_CMI018C, CYME_CMJ137C, CYME_CMS485C, CYME_CMT343C, CYME_CMT444C, CYME_CMB019C, CYME_CME165C, CYME_CMF059C, CYME_CMG184C, CYME_CMP042C, CYME_CMQ185C, CYME_CMQ312C, CYME_CMC010C, CYME_CME044C, CYME_CMR456C, CYME_CMS060C, CYME_CMF157C, CYME_CMS199C, CYME_CMT211C, CYME_CMH278C, CYME_CMT432C, CYME_CMN068C, CYME_CMN167C, CYME_CMO109C, CYME_CMO193C, CYME_CMP010C, CYME_CMA015C, CYME_CMC063C, CYME_CMQ331C, CYME_CMR371C, CYME_CMJ120C, CYME_CML046C, CYME_CMN074C, CYME_CMP203C, CYME_CMP335C, CYME_CMG167C, CYME_CMI132C, CYME_CMR267C, CYME_CMJ206C, CYME_CMM019C, CYME_CMO023C, CYME_CMP003C, CYME_CMQ071C, CYME_CMQ382C, CYME_CMT453C, CYME_CMT605C -> Small-subunit processome, and Maturation of SSU-rRNA
CYME_CMO102C, CYME_CMK288C, CYME_CMN286C, CYME_CMQ133C, CYME_CMR284C, CYME_CMS152C, CYME_CMS232C, CYME_CMS279C, CYME_CME061C, CYME_CME072C, CYME_CMM176C, CYME_CMM261C, CYME_CMP227C, CYME_CMQ379C, CYME_CMR105C, CYME_CMD105C, CYME_CMR432C, CYME_CMF058C, CYME_CMG009C, CYME_CMG102C, CYME_CMG212C, CYME_CMT246C, CYME_CMJ093C, CYME_CMM114C, CYME_CMP225C, CYME_CMQ427C, CYME_CMQ444C, CYME_CMS048C, CYME_CMS375C, CYME_CMJ138C, CYME_CMT436C, CYME_CML262C, CYME_CML267C, CYME_CMC075C, CYME_CMO222C, CYME_CMP215C, CYME_CMG058C, CYME_CMG089C, CYME_CMR162C, CYME_CMR382C, CYME_CMS154C, CYME_CMJ195C, CYME_CMK019C, CYME_CMT241C, CYME_CML142C, CYME_CMM028C, CYME_CMT466C, CYME_CMP235C, CYME_CMP282C, CYME_CMQ284C, CYME_CMR306C, CYME_CMS155C, CYME_CMS330C, CYME_CMT180C, CYME_CMT536C -> Metal ion transport, and E1-E2 ATPase
CYME_CMR284C, CYME_CME061C, CYME_CMM176C, CYME_CMR105C, CYME_CMD105C, CYME_CMR432C, CYME_CMF058C, CYME_CMG102C, CYME_CMG212C, CYME_CMJ093C, CYME_CMP225C, CYME_CMQ427C, CYME_CMQ444C, CYME_CMS048C, CYME_CMJ138C, CYME_CMT436C, CYME_CML262C, CYME_CMC075C, CYME_CMP215C, CYME_CMG089C, CYME_CMR162C, CYME_CML142C, CYME_CMT466C, CYME_CMP235C, CYME_CMP282C, CYME_CMS155C, CYME_CMS330C, CYME_CMT180C, CYME_CMT536C -> Transition metal ion transmembrane transporter activity, and Arsenical pump ATPase, ArsA/GET3
CYME_CMG105C, CYME_CMI018C, CYME_CMJ137C, CYME_CMS485C, CYME_CMT444C, CYME_CMB019C, CYME_CMG184C, CYME_CMP042C, CYME_CMQ185C, CYME_CMQ312C, CYME_CMC010C, CYME_CME044C, CYME_CMR456C, CYME_CMS060C, CYME_CMF157C, CYME_CMS199C, CYME_CMT211C, CYME_CMH278C, CYME_CMT432C, CYME_CMN068C, CYME_CMO193C, CYME_CMP010C, CYME_CMC063C, CYME_CMQ331C, CYME_CMR371C, CYME_CML046C, CYME_CMN074C, CYME_CMP203C, CYME_CMP335C, CYME_CMI132C, CYME_CMR267C, CYME_CMJ206C, CYME_CMM019C, CYME_CMO023C, CYME_CMP003C, CYME_CMQ071C, CYME_CMQ382C, CYME_CMT453C, CYME_CMT605C -> Small-subunit processome, and Ribosome biogenesis in eukaryotes
CYME_CMM176C, CYME_CMR105C, CYME_CMD105C, CYME_CMR432C, CYME_CMF058C, CYME_CMG102C, CYME_CMG212C, CYME_CMQ427C, CYME_CMQ444C, CYME_CMS048C, CYME_CMJ138C, CYME_CMT436C, CYME_CML262C, CYME_CMC075C, CYME_CMP215C, CYME_CMG089C, CYME_CMR162C, CYME_CML142C, CYME_CMT466C, CYME_CMP282C, CYME_CMS155C, CYME_CMS330C, CYME_CMT180C, CYME_CMT536C -> Transition metal ion transmembrane transporter activity, and Protein retention in Golgi apparatus
CYME_CMD105C, CYME_CMF058C, CYME_CMG212C, CYME_CMQ427C, CYME_CMQ444C, CYME_CMS048C, CYME_CMJ138C, CYME_CML262C, CYME_CMC075C, CYME_CMP215C, CYME_CMR162C, CYME_CMT466C, CYME_CMP282C, CYME_CMS155C, CYME_CMS330C, CYME_CMT180C, CYME_CMT536C -> Transition metal ion transmembrane transporter activity
CYME_CMD105C, CYME_CMF058C, CYME_CMG212C, CYME_CMQ444C, CYME_CMJ138C, CYME_CML262C, CYME_CMC075C, CYME_CMP215C, CYME_CMP282C, CYME_CMS330C, CYME_CMT180C, CYME_CMT536C -> Transition metal ion transport
CYME_CMF058C, CYME_CMQ444C, CYME_CMC075C, CYME_CMP282C, CYME_CMS330C, CYME_CMT536C -> Zinc ion transport, and Cation efflux protein, cytoplasmic domain superfamily
CYME_CMD105C, CYME_CMG212C, CYME_CMJ138C, CYME_CML262C, CYME_CMT180C -> NRAMP family, and Peroxisome biogenesis factor 2/10
CYME_CMM176C, CYME_CMR432C, CYME_CMG102C, CYME_CMT436C, CYME_CML142C -> Protein retention in Golgi apparatus, and Zinc/iron permease
CYME_CMR284C, CYME_CME061C, CYME_CMJ093C, CYME_CMP225C, CYME_CMP235C -> Arsenical pump ATPase, ArsA/GET3, and Keratinization
CYME_CMG105C, CYME_CMI018C, CYME_CMT444C, CYME_CMB019C, CYME_CMG184C, CYME_CMP042C, CYME_CMQ312C, CYME_CMC010C, CYME_CME044C, CYME_CMR456C, CYME_CMS060C, CYME_CMF157C, CYME_CMS199C, CYME_CMT211C, CYME_CMH278C, CYME_CMT432C, CYME_CMN068C, CYME_CMO193C, CYME_CMP010C, CYME_CMC063C, CYME_CMR371C, CYME_CML046C, CYME_CMN074C, CYME_CMP203C, CYME_CMP335C, CYME_CMI132C, CYME_CMR267C, CYME_CMJ206C, CYME_CMO023C, CYME_CMP003C, CYME_CMQ071C, CYME_CMQ382C, CYME_CMT453C, CYME_CMT605C -> Small-subunit processome, and Dip2/Utp12 Family
CYME_CMO102C, CYME_CMK288C, CYME_CMN286C, CYME_CMQ133C, CYME_CMS152C, CYME_CMS232C, CYME_CMS279C, CYME_CME072C, CYME_CMM261C, CYME_CMP227C, CYME_CMQ379C, CYME_CMG009C, CYME_CMT246C, CYME_CMM114C, CYME_CMS375C, CYME_CML267C, CYME_CMO222C, CYME_CMG058C, CYME_CMR382C, CYME_CMS154C, CYME_CMJ195C, CYME_CMK019C, CYME_CMT241C, CYME_CMM028C, CYME_CMQ284C, CYME_CMR306C -> Metal ion transport, and Chloride
CYME_CMK288C, CYME_CME072C, CYME_CMM261C, CYME_CMQ379C, CYME_CMG009C, CYME_CMT246C, CYME_CMM114C, CYME_CMS375C, CYME_CMT241C, CYME_CMM028C, CYME_CMQ284C, CYME_CMR306C -> P-type ATPase, haloacid dehalogenase domain, and Solute:cation antiporter activity
